A KEGG organism pathway
Organism: Naasia aerilata (Prokaryotes > Bacteria > Actinomycetota > Naasia)
Projected from a reference pathway through KEGG orthologs, so not all of it need apply to this organism.
Only part of this genome's gene assignments is listed here.

Genes
  GCM126_32490: hypothetical protein [K02337; EC 2.7.7.7]
  dnaN (GCM126_12860): DNA polymerase III subunit beta [K02338; EC 2.7.7.7]
  xseA (GCM126_05660): exodeoxyribonuclease VII large subunit [K03601; EC 3.1.11.6]
  GCM126_04640: hypothetical protein [K03657; EC 5.6.2.4]

This pathway is Mismatch repair - Naasia aerilata.
KEGG pathway naei03430
Class: Genetic Information Processing > Replication and repair

DNA mismatch repair (MMR) is a highly conserved biological pathway that plays a key role in maintaining genomic stability. MMR corrects DNA mismatches generated during DNA replication, thereby preventing mutations from becoming permanent in dividing cells. MMR also suppresses homologous recombination and was recently shown to play a role in DNA damage signaling. Defects in MMR are associated with genome-wide instability, predisposition to certain types of cancer including HNPCC, resistance to certain chemotherapeutic agents, and abnormalities in meiosis and sterility in mammalian systems. The Escherichia coli MMR pathway has been extensively studied and is well characterized. In E. coli, the mismatch-activated MutS-MutL-ATP complex licenses MutH to incise the nearest unmethylated GATC sequence. UvrD and an exonuclease generate a gap. This gap is filled by pol III and DNA ligase. The GATC sites are then methylated by Dam. Several human MMR proteins have been identified based on their homology to E. coli MMR proteins. These include human homologs of MutS and MutL. Although E. coli MutS and MutL proteins are homodimers, human MutS and MutL homologs are heterodimers. The role of hemimethylated dGATC sites as a signal for strand discrimination is not conserved from E. coli to human. Human MMR is presumed to be nick-directed in vivo, and is thought to discriminate daughter and template strands using a strand-specific nick.
